EMBL GEMs Paracoccus contaminans RKI 16 01929T LMG 29738T CCM 8701T CIP 111112T: Carbohydrates and related molecules
Organism: Paracoccus contaminans RKI 16 01929T LMG 29738T CCM 8701T CIP 111112T
7 reactions and 4 genes.
The model file names no subsystems; reactions are grouped by the subsystem or pathway that their identifiers have in BiGG, VMH, KEGG or MetaCyc, so a group may be only a fragment of its pathway.

- H2O + NAD+ + Propanal → 2 H+ + NADH + Propionate (n-C3:0) in the cytosol. Aldehyde dehydrogenase  propanal  NAD, encoded by WP_085379007.1.
- H2O + Formamide → Formate + Ammonium in the cytosol. FORAMD (EC 3.5.1.49), encoded by WP_085377687.1.
- D Galactarate → H2O + 5 Dehydro 4 deoxy D glucarate in the cytosol. Galactarate dehydratase (EC 4.2.1.42), encoded by WP_085376797.1.
- 5 Dehydro 4 deoxy D glucarate → Pyruvate + 2 Hydroxy 3 oxopropanoate in the cytosol. 5 dehydro 4 deoxyglucarate aldolase (EC 4.1.2.20), no gene assigned.
- (R)-Glycerate + NAD+ ⇌ H+ + NADH + 2 Hydroxy 3 oxopropanoate in the cytosol. 2 hydroxy 3 oxopropionate reductase  NAD (EC 1.1.1, 1.1.1.60), encoded by WP_085378294.1.
- ATP + 2-Inosose → ADP + Dihydroxyacetone phosphate + 2 H+ + Malonate semialdehyde in the cytosol. Inositol catabolic reactions  lumped, no gene assigned.
- 2-Methylcitrate ⇌ Methylisocitrate in the cytosol. Methyl cis aconitase, no gene assigned.